Regulon: maker-scaffold16400-augustus-gene-0.2 targets (part 1 of 4)
Species: Castanea mollissima
Database: PlantRegMap

Genes with the motif in their promoter (5897):
g19048 g23002 g68127 maker-scaffold03683-augustus-gene-0.24 g11776 g68849 g22642 snap_masked-scaffold02359-abinit-gene-0.19 g16919 g74860 maker-scaffold01049-augustus-gene-0.37 maker-scaffold01124-snap-gene-0.30 g7993 augustus_masked-scaffold11439-abinit-gene-0.2 g23434 g57703 g333 g56104 g63003 g35788 g18670 g21676 augustus_masked-scaffold00699-abinit-gene-0.18 maker-scaffold12150-snap-gene-0.9 augustus_masked-scaffold15929-abinit-gene-0.0
g7591 g15707 g26154 g56077 g26382 maker-scaffold00972-augustus-gene-0.33 augustus_masked-scaffold05616-abinit-gene-0.0 g54025 g28558 g40802 maker-scaffold01612-snap-gene-0.21 g62899 g68938 g73274 maker-scaffold04063-snap-gene-0.28 g16894 maker-scaffold11722-augustus-gene-0.7 g37240 g56061 augustus_masked-scaffold09566-abinit-gene-0.1 g64920 maker-scaffold07595-augustus-gene-0.9 g17837 g20064 maker-scaffold03892-snap-gene-0.29
augustus_masked-scaffold03229-abinit-gene-0.5 g43689 g26660 g7898 g42871 g38720 g70181 snap_masked-scaffold04204-abinit-gene-0.14 augustus_masked-scaffold01519-abinit-gene-0.9 maker-scaffold03527-snap-gene-0.23 g6741 g69583 g19784 maker-scaffold18811-augustus-gene-0.5 g21177 maker-scaffold03159-snap-gene-0.20 augustus_masked-scaffold06755-abinit-gene-0.0 maker-scaffold08111-snap-gene-0.10 maker-scaffold00411-augustus-gene-0.22 g53356 g70581 g14328 g54473 augustus_masked-scaffold06962-abinit-gene-0.0 g60052
g75028 g35063 g36645 g34701 g61725 maker-scaffold08594-snap-gene-0.10 g14773 augustus_masked-scaffold00956-abinit-gene-0.9 g7042 maker-scaffold08300-augustus-gene-0.9 g69430 g18126 augustus_masked-scaffold01596-abinit-gene-0.14 augustus_masked-scaffold00852-abinit-gene-0.0 g78290 g10633 maker-scaffold01594-augustus-gene-0.21 g75292 augustus_masked-scaffold02792-abinit-gene-0.6 g17383 g3158 maker-scaffold22664-augustus-gene-0.3 maker-scaffold01215-augustus-gene-0.34 g63827 g7996
g78118 g71428 g10809 g39322 g76746 snap_masked-scaffold00558-abinit-gene-0.16 maker-scaffold01063-snap-gene-0.44 g6023 g65943 g10718 g67337 augustus_masked-scaffold20884-abinit-gene-0.0 g16821 g27232 g50490 g47247 g58190 g33918 g27932 g40835 g53147 g30140 g62581 g44588 g4486
maker-scaffold06262-snap-gene-0.16 g39268 maker-scaffold13828-augustus-gene-0.7 g55598 g57804 augustus_masked-scaffold08591-abinit-gene-0.2 g56764 maker-scaffold09606-snap-gene-0.16 maker-scaffold05401-augustus-gene-0.19 augustus_masked-scaffold03197-abinit-gene-0.8 g48616 augustus_masked-scaffold02894-abinit-gene-0.6 g21909 g53135 g30057 maker-scaffold13447-augustus-gene-0.8 snap_masked-scaffold01354-abinit-gene-0.37 augustus_masked-scaffold00416-abinit-gene-0.3 maker-scaffold02792-snap-gene-0.20 g70721 g16109 g32059 snap_masked-scaffold09359-abinit-gene-0.3 g4331 g34057
snap_masked-scaffold00753-abinit-gene-0.27 g75338 maker-scaffold06545-snap-gene-0.12 augustus_masked-scaffold05211-abinit-gene-0.5 g21148 maker-scaffold36730-augustus-gene-0.3 g31388 g21253 g41119 maker-scaffold11695-augustus-gene-0.4 augustus_masked-scaffold05238-abinit-gene-0.0 snap_masked-scaffold07528-abinit-gene-0.11 g26973 g53105 g39621 g55946 maker-scaffold09082-augustus-gene-0.12 g66679 maker-scaffold00164-snap-gene-1.55 maker-scaffold09089-snap-gene-0.7 maker-scaffold00723-augustus-gene-0.42 g30107 g53012 augustus_masked-scaffold08630-abinit-gene-0.2 g15943
g47862 g51155 g9559 g12967 g49968 g60721 g22058 g48203 g45783 augustus_masked-scaffold01650-abinit-gene-0.4 snap_masked-scaffold02568-abinit-gene-0.23 g30404 g26903 g67226 g28775 maker-scaffold03892-snap-gene-0.25 g58985 g31179 g36500 maker-scaffold01963-snap-gene-0.31 augustus_masked-scaffold12391-abinit-gene-0.0 augustus_masked-scaffold12473-abinit-gene-0.0 g25183 maker-scaffold00940-snap-gene-0.44 g4179
maker-scaffold03719-snap-gene-0.19 g66325 g43969 g13086 augustus_masked-scaffold12998-abinit-gene-0.3 g27106 maker-scaffold00275-snap-gene-0.39 maker-scaffold10876-augustus-gene-0.7 maker-scaffold08708-augustus-gene-0.6 g30980 g15145 g35219 maker-scaffold14698-snap-gene-0.11 g10266 g29213 snap_masked-scaffold02486-abinit-gene-0.18 g16699 g3478 g35485 g36179 g69129 g14402 g5639 g33636 snap_masked-scaffold17428-abinit-gene-0.2
maker-scaffold01645-snap-gene-0.37 g43 g31546 g50751 g35332 g31283 maker-scaffold02535-snap-gene-0.28 maker-scaffold00865-snap-gene-0.36 g7982 augustus_masked-scaffold01496-abinit-gene-0.2 maker-scaffold02520-snap-gene-0.25 augustus_masked-scaffold04298-abinit-gene-0.4 g8148 g39899 g77417 g60346 augustus_masked-scaffold03365-abinit-gene-0.4 g53997 maker-scaffold05862-augustus-gene-0.9 g34320 g54587 g55299 snap_masked-scaffold05614-abinit-gene-0.7 g6014 maker-scaffold02027-snap-gene-0.42
g60743 g55328 g28387 g59815 maker-scaffold03673-snap-gene-0.36 maker-scaffold17968-augustus-gene-0.6 g6889 maker-scaffold07420-augustus-gene-0.8 g4527 maker-scaffold03556-augustus-gene-0.22 augustus_masked-scaffold00245-abinit-gene-0.0 g76429 g59228 maker-scaffold07068-augustus-gene-0.13 g45956 g59927 g4580 g53737 maker-scaffold03231-augustus-gene-0.22 g64473 g44399 g2176 g22451 maker-scaffold08031-augustus-gene-0.5 g63701
g27060 maker-scaffold07285-augustus-gene-0.10 maker-scaffold01576-snap-gene-0.33 g59975 g25055 augustus_masked-scaffold08088-abinit-gene-0.0 maker-scaffold10244-snap-gene-0.13 maker-scaffold00394-augustus-gene-0.31 g49521 g47362 g15628 g60497 snap_masked-scaffold15484-abinit-gene-0.3 maker-scaffold04302-snap-gene-0.18 augustus_masked-scaffold00939-abinit-gene-0.7 g54682 g2627 g35903 g51316 augustus_masked-scaffold00456-abinit-gene-1.0 g70445 g30443 g72612 g46180 maker-scaffold01261-augustus-gene-0.35
g36712 g35993 g9655 g18988 g11559 g20862 g22396 g69466 g46398 g56853 augustus_masked-scaffold02276-abinit-gene-0.3 snap_masked-scaffold00124-abinit-gene-0.20 maker-scaffold01449-augustus-gene-0.24 g64253 maker-scaffold00395-snap-gene-0.27 g42756 g74114 maker-scaffold04765-snap-gene-0.14 g14851 g35186 g13290 maker-scaffold03830-augustus-gene-0.17 g42241 snap_masked-scaffold01215-abinit-gene-0.30 g14301
maker-scaffold03991-augustus-gene-0.19 g72119 maker-scaffold04299-snap-gene-0.24 maker-scaffold00817-augustus-gene-0.48 g46744 g12162 g44900 g12910 g57690 g75937 g34070 maker-scaffold10801-snap-gene-0.8 g9780 maker-scaffold06780-snap-gene-0.15 g18773 augustus_masked-scaffold04559-abinit-gene-0.5 g59818 g61255 g34335 g73944 g19406 g16772 g51698 g18068 augustus_masked-scaffold00505-abinit-gene-0.0
maker-scaffold01394-augustus-gene-0.30 g33983 g49722 g43518 maker-scaffold02935-augustus-gene-0.21 g73398 g41103 augustus_masked-scaffold06371-abinit-gene-0.5 g41373 g15589 g66184 snap_masked-scaffold22008-abinit-gene-0.4 maker-scaffold01016-augustus-gene-0.34 g69497 g63999 g26950 snap_masked-scaffold07788-abinit-gene-0.5 g45868 g25661 maker-scaffold02292-augustus-gene-0.18 augustus_masked-scaffold16921-abinit-gene-0.0 g48961 g36058 g30340 g74164
g43442 augustus_masked-scaffold02118-abinit-gene-0.1 g62697 g2274 g55750 maker-scaffold03648-augustus-gene-0.15 g53679 g18959 g8493 augustus_masked-scaffold00114-abinit-gene-0.13 g26644 maker-scaffold00005-augustus-gene-1.40 augustus_masked-scaffold05415-abinit-gene-0.3 g24771 maker-scaffold06474-augustus-gene-0.10 g29568 g30006 maker-scaffold00567-augustus-gene-0.49 maker-scaffold16270-augustus-gene-0.4 maker-scaffold01475-augustus-gene-0.36 augustus_masked-scaffold10567-abinit-gene-0.1 maker-scaffold00033-snap-gene-2.11 g16082 g27930 g56577
augustus_masked-scaffold03544-abinit-gene-0.6 g39769 g58219 augustus_masked-scaffold03419-abinit-gene-0.5 g68557 maker-scaffold01447-augustus-gene-0.27 maker-scaffold28120-augustus-gene-0.2 g21190 g28882 maker-scaffold01276-snap-gene-0.37 g11844 g64409 maker-scaffold02059-snap-gene-0.44 g21344 g19777 g78618 maker-scaffold03843-augustus-gene-0.17 g54653 g7013 maker-scaffold00414-snap-gene-1.17 maker-scaffold30869-snap-gene-0.5 g37633 g73905 g24260 g29995
g37826 g9280 maker-scaffold01224-augustus-gene-0.27 g56365 g70067 g24848 g31422 g37059 maker-scaffold04135-augustus-gene-0.9 g58653 g30146 g79649 g40739 g61571 g19637 g15386 augustus_masked-scaffold09573-abinit-gene-0.1 g78530 g70145 g14895 g43681 g40438 g4977 g65806 maker-scaffold06665-augustus-gene-0.11
g8195 augustus_masked-scaffold04948-abinit-gene-0.0 g55003 maker-scaffold01408-augustus-gene-0.29 g51532 g35445 g25745 augustus_masked-scaffold01977-abinit-gene-0.3 snap_masked-scaffold11371-abinit-gene-0.6 g437 g73187 g35515 g61192 g64709 augustus_masked-scaffold14507-abinit-gene-0.0 g71576 g37330 maker-scaffold00009-snap-gene-0.38 augustus_masked-scaffold01009-abinit-gene-0.18 g15535 g1417 g47577 g48399 g26322 g61050
g43307 g47690 g68326 g73592 g9453 g72269 augustus_masked-scaffold01018-abinit-gene-0.4 g41598 g19087 g27555 g1363 g52302 g35232 maker-scaffold01259-snap-gene-0.38 g29161 g33722 g39358 g61299 g30428 g49014 g39102 g31058 g51902 g60684 g20219
g46226 g15094 g56654 g24585 g74269 g60280 augustus_masked-scaffold04773-abinit-gene-0.2 g41888 g24384 g32589 g26171 maker-scaffold03962-augustus-gene-0.15 g59456 maker-scaffold01812-snap-gene-0.40 g64331 g1867 g54375 g29813 g1268 g54583 maker-scaffold04987-augustus-gene-0.14 g69142 maker-scaffold08261-augustus-gene-0.12 g6724 g63932
g56358 g30223 g55661 g14068 g69845 g37536 g6447 g1735 g6214 g38127 g58725 g15488 maker-scaffold05055-snap-gene-0.12 maker-scaffold02134-snap-gene-0.23 g17284 g2477 g1279 g32586 g110 g8172 maker-scaffold00159-snap-gene-1.23 augustus_masked-scaffold00410-abinit-gene-0.9 maker-scaffold09924-augustus-gene-0.7 augustus_masked-scaffold00629-abinit-gene-0.5 g8216
g17647 g60528 g12188 g46333 maker-scaffold17952-augustus-gene-0.2 maker-scaffold00676-augustus-gene-0.35 g48683 augustus_masked-scaffold23114-abinit-gene-0.0 g40990 g41433 g43732 g51891 augustus_masked-scaffold07510-abinit-gene-0.0 g24775 g45647 snap_masked-scaffold16318-abinit-gene-0.2 g70108 augustus_masked-scaffold04477-abinit-gene-0.4 g70335 g21879 maker-scaffold04215-snap-gene-0.18 g21971 augustus_masked-scaffold04287-abinit-gene-0.3 snap_masked-scaffold01781-abinit-gene-0.8 g61431
g34932 augustus_masked-scaffold07974-abinit-gene-0.0 g45307 g59330 g29867 g70007 maker-scaffold02762-augustus-gene-0.21 g14555 g2902 maker-scaffold06558-snap-gene-0.13 g38642 maker-scaffold01890-augustus-gene-0.37 g43057 g33996 g73894 g64629 g7330 g67023 g50614 g74806 maker-scaffold05545-augustus-gene-0.14 g43667 g72152 g45127 g61642
g62575 g64073 g76184 maker-scaffold00887-augustus-gene-0.40 g57322 g20293 g49232 g1447 g9748 g75059 g47517 g55435 g75092 maker-scaffold06532-augustus-gene-0.19 g58669 maker-scaffold14010-snap-gene-0.3 g29601 g23656 g42296 g42721 maker-scaffold09667-augustus-gene-0.8 maker-scaffold18424-augustus-gene-0.5 augustus_masked-scaffold00769-abinit-gene-0.14 augustus_masked-scaffold00218-abinit-gene-0.0 g70275
maker-scaffold01335-augustus-gene-0.51 g57735 maker-scaffold00328-augustus-gene-0.40 g31899 g5526 g19095 g13335 g20 g63079 g56990 g20959 g45044 g18680 maker-scaffold13872-snap-gene-0.7 maker-scaffold06347-augustus-gene-0.17 g67828 g33483 maker-scaffold02428-augustus-gene-0.21 g63535 maker-scaffold00767-snap-gene-0.29 snap_masked-scaffold08079-abinit-gene-0.10 g65189 g52133 maker-scaffold13080-snap-gene-0.8 augustus_masked-scaffold05845-abinit-gene-0.3
g45900 augustus_masked-scaffold02561-abinit-gene-0.4 g16050 g11221 maker-scaffold01368-snap-gene-0.32 g24363 augustus_masked-scaffold04504-abinit-gene-0.3 g59097 maker-scaffold06971-augustus-gene-0.2 maker-scaffold04061-augustus-gene-0.8 g51626 maker-scaffold03491-augustus-gene-0.25 maker-scaffold11243-augustus-gene-0.4 g21928 g42997 maker-scaffold05193-snap-gene-0.25 g43174 g26842 g5405 g6489 g8365 g42611 maker-scaffold00760-snap-gene-0.44 maker-scaffold02083-augustus-gene-0.29 g27618
snap_masked-scaffold09995-abinit-gene-0.5 g38860 g43986 g51685 g21033 g47948 g16848 g41523 g68121 g17275 maker-scaffold01180-augustus-gene-0.27 augustus_masked-scaffold01033-abinit-gene-0.0 maker-scaffold05691-augustus-gene-0.12 maker-scaffold06395-snap-gene-0.12 snap_masked-scaffold12255-abinit-gene-0.3 maker-scaffold04943-snap-gene-0.22 g27710 augustus_masked-scaffold14957-abinit-gene-0.2 g78614 g53091 g24596 augustus_masked-scaffold00729-abinit-gene-0.0 g7353 augustus_masked-scaffold00073-abinit-gene-1.13 g1516
maker-scaffold00978-augustus-gene-0.39 augustus_masked-scaffold05456-abinit-gene-0.0 snap_masked-scaffold05020-abinit-gene-0.6 g46336 snap_masked-scaffold00047-abinit-gene-0.19 g21380 g37056 g34550 g56857 g58123 maker-scaffold04319-augustus-gene-0.8 maker-scaffold10404-augustus-gene-0.3 g67624 g2772 maker-scaffold01222-snap-gene-0.46 g74954 g33817 augustus_masked-scaffold29567-abinit-gene-0.0 g45975 augustus_masked-scaffold34877-abinit-gene-0.0 g49520 g55360 augustus_masked-scaffold09315-abinit-gene-0.1 g22303 maker-scaffold28527-snap-gene-0.3
g47478 maker-scaffold13421-snap-gene-0.5 g9571 g19513 augustus_masked-scaffold02752-abinit-gene-0.6 g44117 maker-scaffold07446-augustus-gene-0.8 g63885 g52791 g55411 g58312 g15965 g22522 g24393 g53951 maker-scaffold00236-snap-gene-0.29 augustus_masked-scaffold00392-abinit-gene-0.15 g25125 g12529 maker-scaffold02351-snap-gene-0.23 augustus_masked-scaffold21547-abinit-gene-0.0 g5439 g62086 g38495 snap_masked-scaffold30888-abinit-gene-0.1
snap_masked-scaffold00329-abinit-gene-1.21 maker-scaffold00679-augustus-gene-0.44 g56349 maker-scaffold03390-snap-gene-0.29 augustus_masked-scaffold06421-abinit-gene-0.2 maker-scaffold06412-snap-gene-0.19 augustus_masked-scaffold01922-abinit-gene-0.6 maker-scaffold01812-augustus-gene-0.33 g18128 g66390 g32256 snap_masked-scaffold33890-abinit-gene-0.2 g44155 maker-scaffold25692-snap-gene-0.7 g24498 g29730 g29092 snap_masked-scaffold05645-abinit-gene-0.4 g31002 g16202 snap_masked-scaffold04941-abinit-gene-0.12 maker-scaffold03188-augustus-gene-0.17 g43314 g67641 g74810
g44518 g66560 g28126 g27272 g31755 g26762 g56137 g4988 g14276 g65844 snap_masked-scaffold04270-abinit-gene-0.14 maker-scaffold00091-snap-gene-0.43 g15484 g66929 g74804 maker-scaffold00443-snap-gene-1.23 g32719 g66161 g33437 augustus_masked-scaffold04397-abinit-gene-0.5 snap_masked-scaffold21601-abinit-gene-0.3 g20523 maker-scaffold23871-snap-gene-0.2 g60434 augustus_masked-scaffold09190-abinit-gene-0.2
snap_masked-scaffold00616-abinit-gene-0.38 maker-scaffold03031-snap-gene-0.22 g56443 augustus_masked-scaffold09723-abinit-gene-0.0 g17274 g5330 g17307 g78566 g2572 g45526 maker-scaffold02698-augustus-gene-0.21 g29277 g13838 g46091 g25014 maker-scaffold18129-snap-gene-0.4 g34157 g58512 augustus_masked-scaffold04602-abinit-gene-0.6 g21006 snap_masked-scaffold22828-abinit-gene-0.1 g33487 g61418 g64083 g58066
g54688 maker-scaffold12217-augustus-gene-0.11 g65823 maker-scaffold34005-augustus-gene-0.2 g10723 g10549 maker-scaffold02084-augustus-gene-0.25 g5233 g1088 g62206 g22358 g58654 maker-scaffold04471-augustus-gene-0.9 g30465 g32000 g17531 g70005 maker-scaffold16551-augustus-gene-0.3 snap_masked-scaffold23271-abinit-gene-0.1 g12146 g69063 g2140 g47992 maker-scaffold08419-snap-gene-0.9 maker-scaffold22709-augustus-gene-0.1
g29417 maker-scaffold02356-augustus-gene-0.21 g22977 g27506 g17896 maker-scaffold06104-snap-gene-0.17 g7260 maker-scaffold00824-augustus-gene-0.20 g20973 g9060 g38877 maker-scaffold01398-snap-gene-0.37 maker-scaffold01024-augustus-gene-0.33 snap_masked-scaffold09840-abinit-gene-0.3 maker-scaffold01192-snap-gene-0.22 g50943 g58054 g47755 maker-scaffold01288-snap-gene-0.33 g53538 g22552 maker-scaffold15525-augustus-gene-0.5 g19047 g57598 g48658
g2383 snap_masked-scaffold08839-abinit-gene-0.3 g38709 augustus_masked-scaffold01198-abinit-gene-0.8 maker-scaffold07214-augustus-gene-0.11 g50157 maker-scaffold02742-augustus-gene-0.18 g63246 snap_masked-scaffold03530-abinit-gene-0.7 g961 maker-scaffold01331-augustus-gene-0.27 g16126 g59157 augustus_masked-scaffold02003-abinit-gene-0.7 g38535 g47537 g28033 g31465 g60012 g39561 maker-scaffold00505-augustus-gene-0.42 maker-scaffold00948-snap-gene-0.49 g31150 g20363 maker-scaffold08149-augustus-gene-0.6
augustus_masked-scaffold09422-abinit-gene-0.1 maker-scaffold21292-augustus-gene-0.3 maker-scaffold00822-snap-gene-0.55 g69814 g66581 g73076 g28499 g69456 augustus_masked-scaffold00352-abinit-gene-0.10 g10889 g45448 maker-scaffold00134-augustus-gene-1.24 g61781 g33751 g67710 snap_masked-scaffold12555-abinit-gene-0.1 g62491 maker-scaffold02467-snap-gene-0.21 maker-scaffold01063-snap-gene-0.45 g13013 maker-scaffold08819-snap-gene-0.12 g52291 g36622 g17155 maker-scaffold03790-snap-gene-0.27
snap_masked-scaffold06349-abinit-gene-0.10 g41050 g70292 g42308 maker-scaffold04308-augustus-gene-0.16 g12453 g27006 g18095 g25131 maker-scaffold00441-snap-gene-0.45 maker-scaffold09967-augustus-gene-0.8 maker-scaffold02407-snap-gene-0.40 maker-scaffold39748-augustus-gene-0.2 g38633 g36797 g51434 g34947 g79944 g18613 g48061 g34146 g2926 g48380 g51020 g40349
g56910 g36881 g8429 augustus_masked-scaffold00657-abinit-gene-0.12 g62131 g8901 snap_masked-scaffold08379-abinit-gene-0.11 maker-scaffold08990-snap-gene-0.9 g31634 g23871 g30686 g55363 g69035 augustus_masked-scaffold20682-abinit-gene-0.1 g68301 g28648 g12103 g47117 maker-scaffold06679-snap-gene-0.18 g16998 maker-scaffold07053-augustus-gene-0.16 maker-scaffold00841-augustus-gene-0.26 g53985 g68976 g77171
maker-scaffold01463-snap-gene-0.37 maker-scaffold02338-augustus-gene-0.25 g46691 g39799 g6272 g44784 g10462 g69234 g67524 maker-scaffold07129-augustus-gene-0.10 g19339 maker-scaffold14338-snap-gene-0.9 g39185 g4040 g16792 g68310 g73695 maker-scaffold01013-augustus-gene-0.30 g54736 g33103 g56426 g55562 g1682 g63211 g15853
g30699 g72983 maker-scaffold00705-augustus-gene-0.43 maker-scaffold02853-augustus-gene-0.29 g19929 g36389 g69218 maker-scaffold01750-augustus-gene-0.33 g46142 g48268 g14527 augustus_masked-scaffold22320-abinit-gene-0.1 g61389 maker-scaffold19254-augustus-gene-0.5 g3835 g59824 g78045 g36391 g2268 augustus_masked-scaffold03336-abinit-gene-0.0 g67913 g2836 augustus_masked-scaffold06405-abinit-gene-0.1 g62057 g77382
g53382 snap_masked-scaffold04021-abinit-gene-0.14 g4391 augustus_masked-scaffold03049-abinit-gene-0.7 g64486 maker-scaffold02615-snap-gene-0.29 g25107 augustus_masked-scaffold03991-abinit-gene-0.3 g12295 maker-scaffold00176-snap-gene-1.27 maker-scaffold00713-augustus-gene-0.38 maker-scaffold07083-snap-gene-0.7 maker-scaffold01496-augustus-gene-0.31 g73801 g63949 g64053 g50408 g29355 g69153 g69934 g58367 g67364 maker-scaffold10579-augustus-gene-0.4 g19956 augustus_masked-scaffold00150-abinit-gene-1.7
maker-scaffold01542-augustus-gene-0.45 g24659 g76848 g79937 g29195 g15603 g61799 maker-scaffold01240-snap-gene-0.25 g69941 g71918 augustus_masked-scaffold13889-abinit-gene-0.2 g71115 g66145 g14984 snap_masked-scaffold01187-abinit-gene-0.13 snap_masked-scaffold00985-abinit-gene-0.20 maker-scaffold00410-snap-gene-0.59 g67444 g2891 g26976 g60402 g69664 g74198 g2770 g58978
g40388 g63200 g69420 g33260 g4583 augustus_masked-scaffold25581-abinit-gene-0.0 maker-scaffold01143-augustus-gene-0.37 maker-scaffold01035-augustus-gene-0.31 g5418 g23270 maker-scaffold00744-augustus-gene-0.57 g35619 g32413 augustus_masked-scaffold13776-abinit-gene-0.2 maker-scaffold02154-augustus-gene-0.21 maker-scaffold00780-snap-gene-0.47 maker-scaffold00022-augustus-gene-1.33 maker-scaffold06302-augustus-gene-0.12 g38763 maker-scaffold02656-snap-gene-0.18 g36164 g61835 g29981 g47722 augustus_masked-scaffold20071-abinit-gene-0.1
g37867 g53231 maker-scaffold00371-snap-gene-0.30 maker-scaffold13807-snap-gene-0.7 g61546 augustus_masked-scaffold08639-abinit-gene-0.3 maker-scaffold11948-augustus-gene-0.6 g55366 g7046 maker-scaffold06665-augustus-gene-0.12 g41543 augustus_masked-scaffold00311-abinit-gene-0.0 maker-scaffold04232-snap-gene-0.24 g49299 g75154 g50563 augustus_masked-scaffold00503-abinit-gene-0.12 g65490 g20747 snap_masked-scaffold07786-abinit-gene-0.8 maker-scaffold03013-snap-gene-0.23 g1356 g49997 g1202 g47352
g2619 maker-scaffold02775-augustus-gene-0.23 snap_masked-scaffold00291-abinit-gene-0.22 augustus_masked-scaffold07396-abinit-gene-0.0 g49347 g27956 g64213 g18460 g24754 maker-scaffold03240-snap-gene-0.23 g23783 augustus_masked-scaffold05044-abinit-gene-0.1 g58934 augustus_masked-scaffold07698-abinit-gene-0.0 g67325 g50095 maker-scaffold08690-augustus-gene-0.6 maker-scaffold19688-augustus-gene-0.3 g21396 maker-scaffold03370-snap-gene-0.28 maker-scaffold13522-snap-gene-0.4 g49348 g63760 g31280 g24220
maker-scaffold00039-augustus-gene-1.27 maker-scaffold07188-augustus-gene-0.8 g24979 g75101 maker-scaffold02603-augustus-gene-0.17 maker-scaffold02816-snap-gene-0.21 maker-scaffold29771-snap-gene-0.1 g59382 maker-scaffold00751-augustus-gene-0.33 g32558 g37731 maker-scaffold01076-snap-gene-0.35 g24243 g70901 g35188 g78890 g63681 g40607 augustus_masked-scaffold06396-abinit-gene-0.2 g27503 g7837 augustus_masked-scaffold01614-abinit-gene-0.2 g45865 g3729 g46178
snap_masked-scaffold12852-abinit-gene-0.10 g18346 g13119 g11753 augustus_masked-scaffold09393-abinit-gene-0.2 maker-scaffold03509-augustus-gene-0.23 g34421 g73417 g47326 g34043 g36148 maker-scaffold06347-snap-gene-0.21 g1321 augustus_masked-scaffold00232-abinit-gene-0.8 snap_masked-scaffold03621-abinit-gene-0.22 snap_masked-scaffold31522-abinit-gene-0.3 g73875 maker-scaffold12857-snap-gene-0.2 g22649 maker-scaffold01809-augustus-gene-0.16 g63817 g25318 augustus_masked-scaffold33676-abinit-gene-0.0 g20941 g23550
g31216 augustus_masked-scaffold00092-abinit-gene-1.2 g8177 g72711 g36156 g6408 maker-scaffold03374-snap-gene-0.22 g11562 maker-scaffold06162-snap-gene-0.19 snap_masked-scaffold04893-abinit-gene-0.11 maker-scaffold12257-augustus-gene-0.4 snap_masked-scaffold11916-abinit-gene-0.4 g60417 g9544 augustus_masked-scaffold02587-abinit-gene-0.1 g76710 g63645 g72857 maker-scaffold00915-augustus-gene-0.27 g39401 g74533 g681 g4949 g15714 augustus_masked-scaffold01027-abinit-gene-0.11
g26709 maker-scaffold22718-snap-gene-0.6 g25569 augustus_masked-scaffold02806-abinit-gene-0.5 g34134 maker-scaffold01650-augustus-gene-0.26 maker-scaffold04531-augustus-gene-0.23 g64735 g59027 maker-scaffold15531-snap-gene-0.4 g62444 g52334 g67011 g11470 augustus_masked-scaffold15656-abinit-gene-0.0 maker-scaffold00782-augustus-gene-0.41 g36449 g28359 g24481 g25430 augustus_masked-scaffold00896-abinit-gene-0.3 augustus_masked-scaffold00022-abinit-gene-1.0 g646 maker-scaffold01219-snap-gene-0.24 maker-scaffold02939-augustus-gene-0.16
augustus_masked-scaffold06837-abinit-gene-0.2 g59224 g53202 g75327 snap_masked-scaffold05686-abinit-gene-0.12 g34101 g73351 maker-scaffold01706-snap-gene-0.40 g7848 g8111 g13732 g64594 g20210 g64502 augustus_masked-scaffold00495-abinit-gene-0.6 augustus_masked-scaffold16222-abinit-gene-0.2 g56282 g16575 g44598 snap_masked-scaffold02969-abinit-gene-0.10 g7252 g47408 maker-scaffold04205-snap-gene-0.15 g20685 g21845
g26752 maker-scaffold10360-snap-gene-0.13 g39962 g5819 snap_masked-scaffold12308-abinit-gene-0.3 maker-scaffold00449-augustus-gene-1.12 g63144 g46232 g68678 g16820 g29675 g56936 g4066 g26708 g66312 g51379 g5465 maker-scaffold02559-snap-gene-0.29 g1956 augustus_masked-scaffold04832-abinit-gene-0.2 maker-scaffold20328-augustus-gene-0.6 g28104 maker-scaffold04699-snap-gene-0.13 g20025 g48574
g28656 maker-scaffold02841-snap-gene-0.29 maker-scaffold00805-augustus-gene-0.56 maker-scaffold10059-snap-gene-0.10 g66731 g79472 g21952 g39137 g69885 augustus_masked-scaffold08375-abinit-gene-0.1 augustus_masked-scaffold00472-abinit-gene-0.0 g10841 maker-scaffold12979-augustus-gene-0.5 g64595 g5786 g60885 g4472 snap_masked-scaffold22865-abinit-gene-0.2 maker-scaffold02029-augustus-gene-0.26 maker-scaffold00738-augustus-gene-0.29 snap_masked-scaffold00671-abinit-gene-0.31 g40757 g40844 g47871 g44636
g43530 g10163 g607 g11409 g7193 g68813 g73043 g12675 maker-scaffold04414-snap-gene-0.27 g24373 maker-scaffold05309-snap-gene-0.19 g29599 g42875 maker-scaffold03041-augustus-gene-0.30 g54086 maker-scaffold03284-augustus-gene-0.19 g18401 augustus_masked-scaffold21727-abinit-gene-0.0 g60696 augustus_masked-scaffold06202-abinit-gene-0.3 g66363 g15246 g59288 augustus_masked-scaffold04946-abinit-gene-0.5 g64701
maker-scaffold02978-snap-gene-0.27 augustus_masked-scaffold01518-abinit-gene-0.4 g47238 g47804 maker-scaffold09854-snap-gene-0.12 maker-scaffold00268-augustus-gene-0.38 g75632 augustus_masked-scaffold00712-abinit-gene-0.0 g49877 g54038 g2027 g26433 maker-scaffold01341-snap-gene-0.49 g67469 g3482 g60243 g39478 g1739 g68652 g25095 g22153 g2816 g22869 augustus_masked-scaffold06018-abinit-gene-0.1 g51238
g12114 g21913 g43342 snap_masked-scaffold00528-abinit-gene-0.23 g28831 g78089 g2568 maker-scaffold04752-snap-gene-0.15 g30618 g31335 g62111 g56911 g25591 g41540 augustus_masked-scaffold00974-abinit-gene-0.11 g35737 g76524 maker-scaffold00870-snap-gene-0.38 maker-scaffold00014-snap-gene-0.23 g77297 maker-scaffold00862-augustus-gene-0.43 augustus_masked-scaffold01801-abinit-gene-0.0 g30917 g30121 g69030
g45361 maker-scaffold04889-augustus-gene-0.25 g41007 maker-scaffold05420-augustus-gene-0.11 g52479 g4175 g61515 augustus_masked-scaffold00355-abinit-gene-1.1 maker-scaffold07864-augustus-gene-0.21 g19389 maker-scaffold03749-augustus-gene-0.14 augustus_masked-scaffold06109-abinit-gene-0.1 maker-scaffold00157-augustus-gene-0.49 maker-scaffold01442-augustus-gene-0.23 g19218 snap_masked-scaffold03377-abinit-gene-0.16 g65153 g43274 augustus_masked-scaffold04346-abinit-gene-0.9 maker-scaffold10102-snap-gene-0.9 g62122 g57009 g20965 maker-scaffold15429-snap-gene-0.5 g7420
g13872 g21552 augustus_masked-scaffold02709-abinit-gene-0.4 augustus_masked-scaffold21752-abinit-gene-0.0 g76405 g32697 g1499 maker-scaffold12966-snap-gene-0.4 g28147 maker-scaffold08851-snap-gene-0.12 g24640 g61631 g12579 g67907 g4499 maker-scaffold01076-snap-gene-0.33 g73901 g62638 g55330 maker-scaffold08382-augustus-gene-0.4 g18818 g15475 g42284 g38494 g49766
g58151 g26122 augustus_masked-scaffold03013-abinit-gene-0.2 g62258 g27359 maker-scaffold00111-snap-gene-0.32 g1821 maker-scaffold08026-snap-gene-0.14 g63854 g55497 g76162 g8650 maker-scaffold04555-augustus-gene-0.11 maker-scaffold02749-augustus-gene-0.18 g11465 g38388 maker-scaffold07307-snap-gene-0.13 maker-scaffold04595-augustus-gene-0.20 snap_masked-scaffold17963-abinit-gene-0.6 g32480 augustus_masked-scaffold02562-abinit-gene-0.5 g31300 g73411 g72360 maker-scaffold01421-snap-gene-0.33
